Organism: Peptoniphilus asaccharolyticus DSM 20463. Proteins placed by automatic annotation (unreviewed entries).

Member: glycerol-3-phosphate dehydrogenase [NAD(P)(+)] (EC 1.1.1.94); glycerol-3-phosphate dehydrogenase (NAD(+)) (EC 1.1.1.8). Genes: gpsA (SAMN00017477_0566, A0A1W1URM6)
  sn-glycerol 3-phosphate + NAD(+) = dihydroxyacetone phosphate + NADH + H(+) [RHEA:11092]
  sn-glycerol 3-phosphate + NADP(+) = dihydroxyacetone phosphate + NADPH + H(+) [RHEA:11096]

Pathway: glycerophospholipid metabolism (membrane lipid metabolism) in Peptoniphilus asaccharolyticus DSM 20463.
